Gentiodelphin biosynthesis

Organism: Triticum timopheevii subsp. timopheevii
Source: Plant Reactome R-TTI-1119550; GO: anthocyanin-containing compound biosynthetic process (GO:0009718)

Inferred computationally, by protein orthology, from the curated rice pathway; names of forms and residue numbers follow that pathway's proteins.

Part of: Secondary metabolism

Steps (the source gives no order):

Reaction 1: delphinidin 3,5,3'-triglucoside+caffeoyl-CoA->delphinidin 3-O-glucosyl-5-O-caffeoylglucoside-3'-O-glucoside+coenzyme A
delphinidin 3,5,3'-triglucoside + caffeoyl-CoA => delphinidin 3-O-glucosyl-5-O-caffeoylglucoside-3'-O-glucoside + CoA-SH
Location: cytosol
Catalyst: Homologues of transferase family protein (LOC_OS04G54570.1), acyltransferase activity, transferring groups other than amino-acyl groups (EC 2.3.1)
Where:
  delphinidin 3,5,3'-triglucoside = delphinidin 3,3',5-tri-O-glucoside
  CoA-SH = coenzyme A(4-)
  Homologues of transferase family protein (LOC_OS04G54570.1) = any of Tritim_EIv0.3_0300540, Tritim_EIv0.3_0300550, Tritim_EIv0.3_0436510, Tritim_EIv0.3_0436500, Tritim_EIv0.3_0300560, Tritim_EIv0.3_0300530, Tritim_EIv0.3_0436560, Tritim_EIv0.3_0436520, Tritim_EIv0.3_0436550, Tritim_EIv0.3_0436530

Reaction 2: delphinidin-3,5-diglucoside+caffeoyl-CoA->delphinidin 3-O-glucosyl-5-O-caffeoylglucoside+coenzyme A
delphinidin-3,5-diglucoside + caffeoyl-CoA => delphinidin 3-O-glucosyl-5-O-caffeoylglucoside + CoA-SH
Location: cytosol
Catalyst: Homologues of transferase family protein (LOC_OS04G54570.1), anthocyanin 5-(6'''-hydroxycinnamoyltransferase) activity (EC 2.3.1.153)

Participating genes (10): Tritim_EIv0.3_0300530, Tritim_EIv0.3_0300540, Tritim_EIv0.3_0300550, Tritim_EIv0.3_0300560, Tritim_EIv0.3_0436500, Tritim_EIv0.3_0436510, Tritim_EIv0.3_0436520, Tritim_EIv0.3_0436530, Tritim_EIv0.3_0436550, Tritim_EIv0.3_0436560